Clusters of the STRING functional association network
Organism: Ligilactobacillus agilis

Mixed, incl. RNA capping, and DNA mismatch repair MutS family: mutS2, BEN83_06255, BEN83_06260, BEN83_06265, BEN83_06270, BEN83_06275
Mixed, incl. Nicotinate and nicotinamide metabolism, and Uracil metabolic process: AYP69_04715, BEN83_10575, GCA_001243975_00675, GCA_001243975_00676, BEN83_06955, BEN83_06960, nadK, nadE
Mixed, incl. Ribonuclease J, and Haloacid dehalogenase-like hydrolase: BEN83_07770, BEN83_07765, BEN83_07760, rpoE, BEN83_06560, AYP69_05560, AYP69_05550, BEN83_06750, BEN83_06755, GCA_001243975_00901, rnj, AYP69_02280, rnj-2, AYP69_02290
Mixed, incl. Ribonuclease J, and Cyclo-ligase activity: AYP69_05560, AYP69_05550, BEN83_06750, BEN83_06755, rnj, AYP69_02280, rnj-2, AYP69_02290
Mixed, incl. Deoxyribonucleotide catabolic process, and Sucrose-6F-phosphate phosphohydrolase: BEN83_07770, BEN83_07765, BEN83_07760, rpoE, GCA_001243975_00901
Mixed, incl. Chromosome partition, and Pseudouridine synthase, RsuA/RluB/E/F: BEN83_02065, GCA_001243975_01317, BEN83_02070, BEN83_02075, BEN83_02080, BEN83_04230, BEN83_04235, scpB, scpA, AYP69_06000, xerD, BEN83_04260, AYP69_06015, BEN83_04270, AYP69_10245, der, cmk, GCA_001243975_01839, BEN83_04535
Mixed, incl. Chromosome partition, and NRAMP family: BEN83_04230, BEN83_04235, scpB, scpA, AYP69_06000, xerD, BEN83_04260, AYP69_06015, BEN83_04270, AYP69_10245, der, cmk, GCA_001243975_01839, BEN83_04535
Mixed, incl. Chromosome partition, and Pseudouridine synthase, RsuA/RluB/E/F: BEN83_04235, scpB, scpA, AYP69_06000, xerD, BEN83_04260, AYP69_06015
Mixed, incl. NRAMP family, and Chromosome condensation: AYP69_10245, der, cmk, GCA_001243975_01839, BEN83_04535
Structural constituent of ribosome: rpmE2, rplK, rplA, rplJ, rplL, rpsG, rplQ, rpsI, GCA_001243975_00489, rpmI, rpsP, rpmB, rplI, rpsR, rpsF, rpsU, rpmA, rplU, rpsT
Mixed, incl. Pseudouridine synthase, RsuA/RluB/E/F, and Polysaccharide biosynthesis protein: BEN83_02065, GCA_001243975_01317, BEN83_02070, BEN83_02075, BEN83_02080
Mixed, incl. Aminopeptidase, and Creatinase, N-terminal: pepX, AYP69_08645, AYP69_08170, radA, AYP69_08155, AYP69_08145, BEN83_00275, nnrD, BEN83_02090, BEN83_02095, BEN83_05430
Aminopeptidase, and Creatinase, N-terminal: pepX, AYP69_08645, AYP69_08145, BEN83_02090, BEN83_05430
Ribosome: rplK, rplA, rplJ, rplL, rpsG, rplQ, rpsI, rpsP, rplI, rpsR, rpsF, rpmA, rplU
Ribosome: rpsG, rplQ, rpsI, rpsP, rpsF
Mixed, incl. Transmembrane, and Heterocycle catabolic process: BEN83_08900, BEN83_08075, BEN83_07920, BEN83_07915, trpS, BEN83_07890, BEN83_07785, BEN83_07780, BEN83_07775, BEN83_07605, BEN83_07600, AYP69_06950, AYP69_07035, BEN83_07185, BEN83_10840, BEN83_00055, AYP69_01825, BEN83_06770, BEN83_10345, AYP69_07670, BEN83_10335, AYP69_07680, BEN83_10325, BEN83_10240, BEN83_10235, AYP69_07775, BEN83_10225, BEN83_10035, BEN83_10030, BEN83_10025, GCA_001243975_00774, GCA_001243975_00775, GCA_001243975_00780, AYP69_08625, BEN83_09170, BEN83_09165, BEN83_09160, BEN83_09120, BEN83_08445, AYP69_04405, BEN83_02140, BEN83_02250, AYP69_04255, AYP69_04250, BEN83_02365, BEN83_02575, AYP69_03640, BEN83_02620, BEN83_02695, BEN83_04045, BEN83_04205, BEN83_04280, BEN83_04360, BEN83_04520, AYP69_04915, BEN83_05470, BEN83_05475, BEN83_05530, BEN83_05625
Mixed, incl. Transmembrane, and Heterocycle catabolic process: BEN83_08900, BEN83_08075, BEN83_07920, BEN83_07890, BEN83_07785, BEN83_07780, BEN83_07775, BEN83_07600, AYP69_06950, AYP69_07035, BEN83_07185, BEN83_10840, BEN83_00055, AYP69_01825, BEN83_06770, BEN83_10345, AYP69_07670, BEN83_10335, BEN83_10240, BEN83_10235, AYP69_07775, BEN83_10225, BEN83_10035, BEN83_10030, BEN83_10025, GCA_001243975_00774, GCA_001243975_00775, GCA_001243975_00780, AYP69_08625, BEN83_09170, BEN83_09165, BEN83_09160, BEN83_09120, BEN83_08445, AYP69_04405, BEN83_02140, BEN83_02250, AYP69_04255, AYP69_04250, BEN83_02365, BEN83_02575, AYP69_03640, BEN83_02620, BEN83_02695, BEN83_04045, BEN83_04205, BEN83_04280, BEN83_04360, BEN83_04520, AYP69_04915, BEN83_05470, BEN83_05475, BEN83_05530, BEN83_05625
Mostly uncharacterized, incl. Bacterial membrane protein YfhO, and Heterocycle catabolic process: BEN83_08075, BEN83_07775, BEN83_07600, BEN83_07185, BEN83_10840, BEN83_00055, AYP69_01825, BEN83_06770, BEN83_10345, AYP69_07670, BEN83_10335, BEN83_10035, BEN83_10030, BEN83_10025, GCA_001243975_00774, GCA_001243975_00775, GCA_001243975_00780, AYP69_08625, BEN83_09120, BEN83_08445, AYP69_04405, BEN83_02140, BEN83_02250, AYP69_04255, AYP69_04250, BEN83_02365, BEN83_02575, AYP69_03640, BEN83_02620, BEN83_02695, BEN83_04205, BEN83_04280, BEN83_04360, BEN83_04520, AYP69_04915, BEN83_05470, BEN83_05475, BEN83_05530
Mostly uncharacterized, incl. Organonitrogen compound catabolic process, and Glycosyltransferase activity: BEN83_08075, BEN83_07775, BEN83_07600, BEN83_07185, BEN83_10840, BEN83_00055, AYP69_01825, BEN83_10345, AYP69_07670, BEN83_10335, GCA_001243975_00774, GCA_001243975_00775, GCA_001243975_00780, AYP69_08625, BEN83_09120, BEN83_08445, AYP69_04405, BEN83_02140, BEN83_02365, BEN83_02575, AYP69_03640, BEN83_02620, BEN83_02695, BEN83_04205, BEN83_04280, BEN83_04360, BEN83_04520, AYP69_04915, BEN83_05470, BEN83_05475, BEN83_05530
Mostly uncharacterized, incl. AzlC protein, and MucBP domain: BEN83_07775, BEN83_07600, BEN83_07185, BEN83_00055, AYP69_01825, BEN83_10345, AYP69_07670, BEN83_10335, GCA_001243975_00774, AYP69_08625, BEN83_09120, BEN83_08445, AYP69_04405, BEN83_02140, BEN83_02575, BEN83_02695, BEN83_04205, BEN83_04280, BEN83_04520, AYP69_04915, BEN83_05470, BEN83_05475, BEN83_05530
Mostly uncharacterized, incl. AzlC protein, and MucBP domain: BEN83_07185, BEN83_00055, AYP69_01825, AYP69_07670, BEN83_10335, AYP69_08625, BEN83_09120, BEN83_08445, AYP69_04405, BEN83_02575, BEN83_04205, BEN83_04280, BEN83_04520, AYP69_04915, BEN83_05470, BEN83_05475, BEN83_05530
Mixed, incl. MucBP domain, and UPF0145 domain superfamily: BEN83_07185, BEN83_00055, AYP69_08625, BEN83_08445, AYP69_04405, BEN83_02575, BEN83_04280, AYP69_04915, BEN83_05470, BEN83_05475
Mixed, incl. MucBP domain, and dUTP diphosphatase activity: BEN83_07185, BEN83_08445, AYP69_04915, BEN83_05470, BEN83_05475
Mixed, incl. AzlC protein, and Cellular iron ion homeostasis: AYP69_01825, AYP69_07670, BEN83_10335, BEN83_09120, BEN83_04205
Mixed, incl. Aminoglycoside phosphotransferase, and MarR-type HTH domain: BEN83_07775, BEN83_07600, BEN83_10345, GCA_001243975_00774, BEN83_02140, BEN83_02695
Mixed, incl. ArsC family, and Beta-lactamase activity: BEN83_08075, BEN83_10840, GCA_001243975_00775, GCA_001243975_00780, BEN83_02365, AYP69_03640, BEN83_02620, BEN83_04360
Mixed, incl. YibE/F-like, and DNA helicase, UvrD/REP type: BEN83_08900, BEN83_07920, BEN83_07890, BEN83_07785, BEN83_07780, AYP69_06950, AYP69_07035, BEN83_10240, BEN83_10235, AYP69_07775, BEN83_10225, BEN83_09170, BEN83_09165, BEN83_09160, BEN83_04045, BEN83_05625
YibE/F-like, and DNA helicase, UvrD/REP type: BEN83_08900, BEN83_07920, BEN83_07890, BEN83_07785, BEN83_07780, AYP69_07035
Mixed, incl. Ferric-uptake regulator, and Electron transfer activity: BEN83_10240, BEN83_10235, AYP69_07775, BEN83_10225, BEN83_05625
Mixed, incl. DNA-binding HTH domain, TetR-type, and tRNA synthetases class I (W and Y): BEN83_07915, trpS, BEN83_07605, AYP69_07680, BEN83_10325
Mixed, incl. Large ribosomal subunit rRNA binding, and Ribosomal protein L9/RNase H1, N-terminal: rplK, rplA, rplJ, rplL, rplI, rpsR
Mixed, incl. Glycosyltransferase subfamily 4-like, N-terminal domain, and Lysyltransferase activity: AYP69_07075, AYP69_07085, BEN83_07155, BEN83_07150, mprF, AYP69_07115
Mostly uncharacterized, incl. ParB/Sulfiredoxin, and GTP binding domain: BEN83_08040, BEN83_07980, AYP69_02200, BEN83_00035, BEN83_00040, mnmE, mnmG, BEN83_08570, ychF, BEN83_08580, BEN83_08585, BEN83_08590, rsmG, AYP69_02920, BEN83_08605, BEN83_08610, BEN83_08615, BEN83_08620, BEN83_08625, AYP69_02950, BEN83_08635
Mixed, incl. ParB/Sulfiredoxin, and GTP binding domain: mnmE, mnmG, BEN83_08570, ychF, BEN83_08580, BEN83_08585, BEN83_08590, rsmG, AYP69_02920, BEN83_08605, BEN83_08610, BEN83_08615, BEN83_08620
ParB/Sulfiredoxin, and OBG-type guanine nucleotide-binding (G) domain: BEN83_08570, ychF, BEN83_08580, BEN83_08585, BEN83_08590
Mixed, incl. Pyridine nucleotide biosynthesis, and mRNA catabolic process: AYP69_02920, BEN83_08605, BEN83_08610, BEN83_08615, BEN83_08620
Mixed, incl. Cell adhesion, and Ferric-uptake regulator: BEN83_08040, BEN83_07980, AYP69_02200, BEN83_00035, BEN83_00040, BEN83_08625, AYP69_02950, BEN83_08635
Mostly uncharacterized, incl. Cytolysis, and Cell surface: AYP69_06310, AYP69_06305, BEN83_01320, AYP69_09850, BEN83_07660, BEN83_07655, BEN83_07650, BEN83_02960, BEN83_02965, BEN83_02970, BEN83_02975, BEN83_04050, BEN83_04060, AYP69_05035, BEN83_04070
Mixed, incl. Cell surface, and Peptide deformylase: AYP69_09850, BEN83_07660, BEN83_07655, BEN83_07650, BEN83_04050, BEN83_04060, AYP69_05035, BEN83_04070
Mixed, incl. Xylan catabolic process, and Protein phosphopantetheinylation: AYP69_09080, AYP69_09075, BEN83_07810, AYP69_09065, BEN83_02185
